L-alanine degradation via dehydrogenase pathway in Cellulosimicrobium protaetiae

Class: Amino-acid degradation. Proteins placed by automatic annotation (unreviewed entries).

Sub-pathway: NH(3) and pyruvate from L-alanine
Step 1 of 1: alanine dehydrogenase (EC 1.4.1.1). Genes: ald (FIC82_010980, A0A6M5UHG7)
  L-alanine + NAD(+) + H2O = pyruvate + NH4(+) + NADH + H(+) [RHEA:18405]
